Pyridoxal phosphate biosynthesis in Dactylococcopsis salina PCC 8305

Genome GCF_000317615.1 (Cyanobacteriota); 5 of 8 orthologous groups present.

- PdxB, 4-phosphoerythronate dehydrogenase (COG1052; EC 1.1.1.290): DACSA_RS21595 (WP_198007559.1, 41 aa)
- dxs, Deoxyxylulose-5-phosphate synthase (COG1154; EC 2.2.1.7): DACSA_RS14860 (WP_015230535.1, 637 aa)
- pdxA, 4-hydroxy-L-threonine phosphate dehydrogenase PdxA (COG1995; EC 1.1.1.262): DACSA_RS09170 (WP_015229483.1, 338 aa)
- pdxJ, Pyridoxine 5'-phosphate synthase PdxJ (COG0854; EC 2.6.99.2): DACSA_RS13305 (WP_198007739.1, 238 aa)
- pdxH, Pyridoxine/pyridoxamine 5'-phosphate oxidase (COG0259; EC 1.4.3.5): DACSA_RS14430 (WP_015230463.1, 217 aa)
Not found in this genome: pdxK (COG2240), SNZ1 (COG0214), SNZ2 (COG0311)
